Organism: Sphingomonas jinjuensis. Proteins placed by automatic annotation (unreviewed entries).

Sub-pathway: D-glyceraldehyde 3-phosphate and glycerone phosphate from D-glucose
Step 2 of 4: glucose-6-phosphate isomerase (EC 5.3.1.9). Genes: pgi (GGQ80_002632, A0A840FER9)
  alpha-D-glucose 6-phosphate = beta-D-fructose 6-phosphate [RHEA:11816]

Sub-pathway: D-glyceraldehyde 3-phosphate from glycerone phosphate
Step 1 of 1: triose-phosphate isomerase (EC 5.3.1.1). Genes: GGQ80_000115 (A0A840F350), tpiA (GGQ80_001383, A0A840FA36), GGQ80_001561 (A0A840FK08)
  D-glyceraldehyde 3-phosphate = dihydroxyacetone phosphate [RHEA:18585]

Sub-pathway: pyruvate from D-glyceraldehyde 3-phosphate
Step 2 of 5: phosphoglycerate kinase (EC 2.7.2.3). Genes: pgk (GGQ80_003158, A0A840FB39)
  (2R)-3-phosphoglycerate + ATP = (2R)-3-phospho-glyceroyl phosphate + ADP [RHEA:14801]
Step 3 of 5: phosphoglycerate mutase (2,3-diphosphoglycerate-dependent) (EC 5.4.2.11); phosphoglycerate mutase (2,3-diphosphoglycerate-independent) (EC 5.4.2.12). Genes: gpmA (GGQ80_002687, A0A840FDC3)
  (2R)-2-phosphoglycerate = (2R)-3-phosphoglycerate [RHEA:15901]
Step 4 of 5: phosphopyruvate hydratase (EC 4.2.1.11). Genes: eno (GGQ80_000841, A0A840F0X5)
  (2R)-2-phosphoglycerate = phosphoenolpyruvate + H2O [RHEA:10164]
Step 5 of 5: pyruvate kinase (EC 2.7.1.40). Genes: GGQ80_002694 (A0A840FLH6)
  pyruvate + ATP = phosphoenolpyruvate + ADP + H(+) [RHEA:18157]

Not placed at a step:
Other members. Genes: GGQ80_003157 (A0A840FC74)

Pathway: glycolysis (carbohydrate degradation) in Sphingomonas jinjuensis.
